Murein Recycling in Saccharomonospora paurometabolica YIM 90007
Subsystem of EMBL GEMs Saccharomonospora paurometabolica YIM 90007, a genome-scale metabolic model of Saccharomonospora paurometabolica YIM 90007. It holds 9 reactions and 4 genes.
The model file names no subsystems; reactions are grouped by the subsystem or pathway that their identifiers have in BiGG, VMH, KEGG or MetaCyc, so a group may be only a fragment of its pathway.

- D-Alanyl-D-alanine + H2O => 2 D-Alanine in the cytosol. D-alanine-D-alanine dipeptidase (EC 3.4.13.22), encoded by WP_007027261.1.
- H2O + Two disacharide linked murein units, tetrapeptide corsslinked tetrapeptide (A2pm->D-ala) (middle of chain) => Two linked disacharide tetrapeptide murein units (uncrosslinked, middle of chain) in the periplasm. Murein D,D-endopeptidase (murein4px4p) (periplasm), encoded by WP_007027600.1.
- Two linked disacharide tetrapeptide murein units (uncrosslinked, middle of chain) => 2 N-Acetyl-D-glucosamine(anhydrous)N-Acetylmuramyl-tetrapeptide in the periplasm. Murein lytic transglycosylase (murein4p4p) (periplasm), no gene assigned.
- N-Acetyl-D-glucosamine(anhydrous)N-Acetylmuramyl-tetrapeptide + H2O => L-alanine-D-glutamate-meso-2,6-diaminoheptanedioate-D-alanine + N-Acetyl-D-glucosamine(anhydrous)N-Acetylmuramic acid in the periplasm. N-Acetyl-D-glucosamine(anhydrous)N-Acetylmuramyl-tetrapeptide amidase (periplasm), encoded by WP_007023401.1.
- N-Acetyl-D-glucosamine(anhydrous)N-Acetylmuramic acid [periplasm] + H+ [periplasm] => N-Acetyl-D-glucosamine(anhydrous)N-Acetylmuramic acid [cytosol] + H+ [cytosol]. GlcNAc-anhMurNAc transport in via proton symport (periplasm), no gene assigned.
- N-Acetyl-D-glucosamine(anhydrous)N-Acetylmuramic acid + H2O => N-Acetyl-D-glucosamine + 1,6-anhydrous-N-Acetylmuramate in the cytosol. N-Acetyl-D-glucosamine(anhydrous)N-Acetylmuramyl beta -1,4-N-acetylglucosaminidase, encoded by WP_007023633.1.
- N-Acetyl-D-glucosamine + ATP => N-Acetyl-D-glucosamine 6-phosphate + ADP + H+ in the cytosol. N-acetylglucosamine kinase (EC 2.7.1.59), no gene assigned.
- 1,6-anhydrous-N-Acetylmuramate + ATP + H2O => N-acetylmuramate 6-phosphate + ADP + H+ in the cytosol. 1,6-anhydrous-N-Acetylmuramate kinase, no gene assigned.
- H2O + Two disacharide linked murein units, pentapeptide crosslinked tetrapeptide (A2pm->D-ala) (middle of chain) => Two linked disacharide pentapeptide and tetrapeptide murein units (uncrosslinked, middle of chain) in the periplasm. Murein D,D-endopeptidase (murein5px4p) (periplasm), encoded by WP_007027600.1.